One subsystem of Streptomyces lividans TK24 (jmcamza/biotech-strains-gems), a genome-scale metabolic model of Streptomyces lividans TK24: 3 reactions and 5 genes.
The model file names no subsystems; reactions are grouped by the subsystem or pathway that their identifiers have in BiGG, VMH, KEGG or MetaCyc, so a group may be only a fragment of its pathway.

1. Glycolate oxidase, EC 1.1.3.15
   Glycolate + O2 => Glyoxylate + Hydrogen peroxide  (cytosol)
   Genes: WP_016326342.1

2. Glyoxylate oxidase
   Glyoxylate + H2O + Nicotinamide adenine dinucleotide => 2 H+ + Nicotinamide adenine dinucleotide - reduced + Oxalate  (cytosol)
   Genes: WP_003974060.1 or WP_003975413.1 or WP_003977657.1

3. Glycine oxidase, EC 1.4.3.19, 1.4.3.3
   Glycine + H2O + O2 => Glyoxylate + Hydrogen peroxide + Ammonium  (cytosol)
   Genes: WP_003972636.1

Genes: WP_003974060.1, WP_003975413.1, WP_003977657.1, WP_016326342.1, WP_003972636.1

Subsystem: Glyoxylate and dicarboxylate metabolism